Phosphatidylethanolamine biosynthesis in Cyclopterus lumpus

Class: Phospholipid metabolism. Proteins placed by automatic annotation (unreviewed entries).

Sub-pathway: phosphatidylethanolamine from CDP-diacylglycerol
Step 2 of 2: phosphatidylserine decarboxylase (EC 4.1.1.65). Genes: PISD (A0A8C2Z9C6)
  a 1,2-diacyl-sn-glycero-3-phospho-L-serine + H(+) = a 1,2-diacyl-sn-glycero-3-phosphoethanolamine + CO2 [RHEA:20828]

Not placed at a step:
Other members. Genes: ENSCLMG00005011840.1 (A0A8C2Z9M1), pcyt2 (A0A8C2ZNT9), ENSCLMG00005015628.1 (A0A8C2ZSV0)
